A KEGG organism pathway
Organism: Homalodisca vitripennis (glassy-winged sharpshooter) (Eukaryotes > Animals > Insects > other Insecta)
The steps and any description are KEGG's general ones. This genome's genes are matched to them by orthology.

Interactions and regulation (reference wiring, genes placed by orthology)
ptc inhibits smo.
124357601 [BOI] binds ptc.
Smurf activates ptc.
Gprk2 activates smo by phosphorylation.
Pka-C1 group (Pka-C1, 124357992 [PKA], 124361488 [PKA], 124361489 [PKA], 124361531 [PKA], 124365247 [PKA], 124365289 [PKA], 124367210 [PKA], 124367211 [PKA]) activates smo by phosphorylation.
gish/124359333 [CSNK1A] activates smo by phosphorylation.

Genes
ptc (124354611): protein patched isoform X1 [K06225]
smo (124362443): protein smoothened [K06226]
124357992: cAMP-dependent protein kinase catalytic subunit beta-like isoform X1 [K04345; EC 2.7.11.11]
Pka-C1 (124359486): cAMP-dependent protein kinase catalytic subunit 1 [K04345; EC 2.7.11.11]
124361488: cAMP-dependent protein kinase catalytic subunit gamma-like [K04345; EC 2.7.11.11]
124361489: cAMP-dependent protein kinase catalytic subunit beta-like [K04345; EC 2.7.11.11]
124361531: cAMP-dependent protein kinase catalytic subunit beta-like [K04345; EC 2.7.11.11]
124365247: cAMP-dependent protein kinase catalytic subunit beta-like [K04345; EC 2.7.11.11]
124365289: cAMP-dependent protein kinase catalytic subunit alpha-like [K04345; EC 2.7.11.11]
124367210: cAMP-dependent protein kinase catalytic subunit beta-like [K04345; EC 2.7.11.11]
124367211: cAMP-dependent protein kinase catalytic subunit beta-like [K04345; EC 2.7.11.11]
124359333: casein kinase I isoform X1 [K08957; EC 2.7.11.1]
gish (124365890): casein kinase I isoform X1 [K08958; EC 2.7.11.1]
124356728: protein kinase shaggy-like isoform X1 [K03083; EC 2.7.11.26]
Su(fu) (124353304): suppressor of fused homolog [K06229]
slmb (124353215): beta-TrCP isoform X1 [K03362]
124361897: cullin-1-like [K03347]
124368838: cullin-1-like isoform X1 [K03347]
SkpA (124361927): S-phase kinase-associated protein 1 [K03094]
Roc1a (124362577): RING-box protein 1A [K03868; EC 2.3.2.32]
rdx (124368901): speckle-type POZ protein isoform X1 [K10523]
dpp (124356660): protein decapentaplegic [K04662]
124369100: homeobox protein engrailed-like [K09319]
124369101: homeobox protein engrailed-1a-like isoform X1 [K09319]
rasp (124375200): protein-cysteine N-palmitoyltransferase Rasp [K24678; EC 2.3.1.-]
124357601: interference hedgehog-like isoform X1 [K20245]
Smurf (124354451): E3 ubiquitin-protein ligase SMURF2 isoform X1 [K04678; EC 2.3.2.26]
Gprk2 (124359216): G protein-coupled receptor kinase 2 [K08291; EC 2.7.11.16]
Cul3 (124364798): cullin-3-A isoform X1 [K03869]
124365536: cullin-3-like [K03869]

This pathway is Hedgehog signaling pathway - fly - Homalodisca vitripennis (glassy-winged sharpshooter).
KEGG pathway hvi04341
Class: Environmental Information Processing > Signal transduction
